A KEGG organism pathway
Organism: Effusibacillus dendaii (Prokaryotes > Bacteria > Bacilli > Effusibacillus)
Projected from a reference pathway through KEGG orthologs, so not all of it need apply to this organism.

[Reaction sequence 1]
1) D-Fructose 6-phosphate => D-Glucosamine 6-phosphate. L-Glutamine + D-Fructose 6-phosphate <=> L-Glutamate + D-Glucosamine 6-phosphate (R00768, EC 2.6.1.16). Catalysed by glutamine---fructose-6-phosphate transaminase (isomerizing): skT53_22690.
2) D-Glucosamine 6-phosphate <=> alpha-D-Glucosamine 1-phosphate. alpha-D-Glucosamine 1-phosphate <=> D-Glucosamine 6-phosphate (R02060, EC 5.4.2.10). Catalysed by phosphoglucosamine mutase: glmM (skT53_22700).
3) alpha-D-Glucosamine 1-phosphate => N-Acetyl-alpha-D-glucosamine 1-phosphate. Acetyl-CoA + alpha-D-Glucosamine 1-phosphate <=> CoA + N-Acetyl-alpha-D-glucosamine 1-phosphate (R05332, EC 2.3.1.157). Catalysed by bifunctional UDP-N-acetylglucosamine pyrophosphorylase / glucosamine-1-phosphate N-acetyltransferase: glmU (skT53_23980).
4) N-Acetyl-alpha-D-glucosamine 1-phosphate => UDP-N-acetyl-alpha-D-glucosamine. UTP + N-Acetyl-alpha-D-glucosamine 1-phosphate <=> Diphosphate + UDP-N-acetyl-alpha-D-glucosamine (R00416, EC 2.7.7.23). Catalysed by bifunctional UDP-N-acetylglucosamine pyrophosphorylase / glucosamine-1-phosphate N-acetyltransferase: glmU.
5) UDP-N-acetyl-alpha-D-glucosamine => UDP-N-acetyl-3-(1-carboxyvinyl)-D-glucosamine. Phosphoenolpyruvate + UDP-N-acetyl-alpha-D-glucosamine <=> UDP-N-acetyl-3-(1-carboxyvinyl)-D-glucosamine + Orthophosphate (R00660, EC 2.5.1.7). Catalysed by UDP-N-acetylglucosamine 1-carboxyvinyltransferase: skT53_10560, murA1 (skT53_27250).
6) UDP-N-acetyl-3-(1-carboxyvinyl)-D-glucosamine => UDP-N-acetylmuramate. UDP-N-acetylmuramate + NAD+ <=> UDP-N-acetyl-3-(1-carboxyvinyl)-D-glucosamine + NADH + H+ (R03191, EC 1.3.1.98). Catalysed by UDP-N-acetylmuramate dehydrogenase: murB (skT53_10570). Alternatively: UDP-N-acetylmuramate + NADP+ <=> UDP-N-acetyl-3-(1-carboxyvinyl)-D-glucosamine + NADPH + H+ (R03192, EC 1.3.1.98). Catalysed by UDP-N-acetylmuramate dehydrogenase: murB.

[Reaction sequence 2]
1) alpha-D-Glucose => alpha-D-Glucose 6-phosphate. ATP + alpha-D-Glucose <=> ADP + alpha-D-Glucose 6-phosphate (R01786, EC 2.7.1.2). Catalysed by glucokinase: skT53_06640.
2) alpha-D-Glucose 6-phosphate <=> D-Glucose 1-phosphate. D-Glucose 1-phosphate <=> alpha-D-Glucose 6-phosphate (R00959, EC 5.4.2.2). Catalysed by phosphoglucomutase: pgcA (skT53_10320); phosphomannomutase / phosphoglucomutase: skT53_06610.
3) D-Glucose 1-phosphate <=> UDP-glucose. UTP + D-Glucose 1-phosphate <=> Diphosphate + UDP-glucose (R00289, EC 2.7.7.9). Catalysed by UTP--glucose-1-phosphate uridylyltransferase: gtaB (skT53_28160).

[Reaction sequence 3]
1) D-Fructose 6-phosphate <=> D-Mannose 6-phosphate. D-Mannose 6-phosphate <=> D-Fructose 6-phosphate (R00772, EC 5.3.1.8). Catalysed by mannose-6-phosphate isomerase: manA (skT53_06620).
2) D-Mannose 6-phosphate <=> D-Mannose 1-phosphate (R01818, EC 5.4.2.8). Catalysed by phosphomannomutase / phosphoglucomutase: skT53_06610.
3) D-Mannose 1-phosphate <=> GDP-mannose. GTP + D-Mannose 1-phosphate <=> Diphosphate + GDP-mannose (R00885, EC 2.7.7.13). Catalysed by mannose-1-phosphate guanylyltransferase: skT53_06580; mannose-1-phosphate guanylyltransferase: manC (skT53_21010).

[Further reactions]
* UDP-glucose <=> UDP-alpha-D-galactose (R00291, EC 5.1.3.2). Catalysed by UDP-glucose 4-epimerase: skT53_27920, skT53_29110.
* UDP-N-acetyl-alpha-D-glucosamine <=> UDP-N-acetyl-D-mannosamine (R00420, EC 5.1.3.14). Catalysed by UDP-N-acetylglucosamine 2-epimerase (non-hydrolysing): skT53_27010.
* alpha-D-Glucose 6-phosphate <=> beta-D-Fructose 6-phosphate (R02740, EC 5.3.1.9). Catalysed by glucose-6-phosphate isomerase: pgi_1 (skT53_17820), pgi_2 (skT53_30700).
* alpha-D-Glucose 6-phosphate <=> D-Fructose 6-phosphate (R13199, EC 5.3.1.9). Catalysed by glucose-6-phosphate isomerase: pgi_1, pgi_2.

[Other genes on the map]
* skT53_28650: UDP-N-acetyl glucosamine 2-epimerase [K18429; EC 3.2.1.184]
* skT53_28690: hypothetical protein [K18431; EC 2.7.7.82]
* skT53_28640: perosamine synthetase [K13010; EC 2.6.1.102]

The pathway described above: Amino sugar and nucleotide sugar metabolism - Effusibacillus dendaii
KEGG pathway eff00520
Class: Metabolism > Glycan biosynthesis and metabolism

[Modules complete in this genome]
* UDP-Glc biosynthesis, Glc => UDP-Glc (M00549)
* UDP-GlcNAc biosynthesis, prokaryotes, Fru-6P => UDP-GlcNAc (M00909)
* UDP-MurNAc biosynthesis, Fru-6P => UDP-MurNAc (M00995)
* GDP-Man biosynthesis, Fru-6P => GDP-Man (M01000)
